# efna5
Organism: Xenopus tropicalis

Receptors in cell-cell communication lists:
- adam10: listed by ConnectomeDB2025; inferred from the human pair; PMID 16239146, 23108669
- epha10: listed by ConnectomeDB2025; inferred from the human pair; PMID 15777695
- epha2: listed by ConnectomeDB2025; inferred from the human pair; PMID 15777695, 22568954
- epha3: listed by ConnectomeDB2025; inferred from the human pair; PMID 20697431, 22568954, 25993310, 9245480, 9751130
- epha4: listed by ConnectomeDB2025; inferred from the human pair; PMID 22568954, 23385583, 23959867
- epha5: listed by ConnectomeDB2025; inferred from the human pair; PMID 10531456, 22568954
- epha6: listed by ConnectomeDB2025; inferred from the human pair; PMID 22568954
- epha7: listed by ConnectomeDB2025; inferred from the human pair; PMID 10366629, 22568954
- epha8: listed by ConnectomeDB2025; inferred from the human pair; PMID 11416136, 22568954
- ephb3: listed by ConnectomeDB2025; inferred from the human pair; PMID 15107857, 22568954